A KEGG organism pathway
Organism: Candidatus Rhabdochlamydia oedothoracis (Prokaryotes > Bacteria > Chlamydiota > Rhabdochlamydia)
The steps and any description are KEGG's general ones. This genome's genes are matched to them by orthology.

[Genes]
  RHABOEDO_000851: Phospho-2-dehydro-3-deoxyheptonate aldolase [K01626; EC 2.5.1.54]
  RHABOEDO_000953: Glutamate/gamma-aminobutyrate antiporter [K20265]
  RHABOEDO_000962: Glutamate/gamma-aminobutyrate antiporter [K20265]
  RHABOEDO_000032: Oligopeptide-binding protein OppA [K15580]
  RHABOEDO_000145: Oligopeptide-binding protein OppA [K15580]
  RHABOEDO_000486: Oligopeptide-binding protein OppA [K15580]
  RHABOEDO_000556: Oligopeptide-binding protein OppA [K15580]
  RHABOEDO_000820: Oligopeptide-binding protein OppA [K15580]
  RHABOEDO_001140: Oligopeptide-binding protein OppA [K15580]
  RHABOEDO_001712: Oligopeptide-binding protein OppA [K15580]
  RHABOEDO_001773: Oligopeptide-binding protein OppA [K15580]
  RHABOEDO_001800: Oligopeptide-binding protein OppA [K15580]
  RHABOEDO_001154: Oligopeptide transport system permease protein OppB [K15581]
  RHABOEDO_001153: Oligopeptide transport system permease protein OppC [K15582]
  RHABOEDO_001152: Oligopeptide transport ATP-binding protein OppD [K02031]
  RHABOEDO_001151: Oligopeptide transport ATP-binding protein OppF [K02032]
  RHABOEDO_000999: Membrane protein insertase YidC [K03217]
  RHABOEDO_000366: Protein translocase subunit SecD [K12257]
  RHABOEDO_000809: Protein translocase subunit SecE [K03073]
  RHABOEDO_001050: Preprotein translocase SecG subunit [K03075]
  RHABOEDO_000439: Protein translocase subunit SecY [K03076]
  RHABOEDO_001683: Preprotein translocase subunit [K03210]
  RHABOEDO_000041: Protein translocase subunit SecA [K03070; EC 7.4.2.8]
  RHABOEDO_001363: Signal recognition particle receptor FtsY [K03110]
  RHABOEDO_000704: Signal recognition particle protein [K03106; EC 3.6.5.4]

This pathway is Quorum sensing - Candidatus Rhabdochlamydia oedothoracis.
KEGG pathway rhaw02024
Class: Cellular Processes > Cellular community - prokaryotes
